Organism: Rattus norvegicus (translated from human by orthology)
Evidence: text mining, prediction, high-throughput screens or automatic expansion of pathway diagrams; not curated as such by hand

Text-mined or predicted regulation:
Transcription factors without a cited paper, each regulates transcription of [this gene product]: A0A8I5ZMQ8, A6IHU9, Fos, Foxa1, Gata3, Mitf, Tfap2c, Zfp263 [PAZAR, DoRothEA confidence D]; A6HC66, Ets1 [ARACNe-GTEx, PAZAR, DoRothEA confidence D]; Egr1 [ENCODE-proximal, PAZAR, DoRothEA confidence D]; Hnf4a [HOCOMOCO, PAZAR, DoRothEA confidence C]

Target: Serpinb9d
Identifier: D4A392